Organism: Mus musculus (translated from human by orthology)
Evidence: text mining, prediction, high-throughput screens or automatic expansion of pathway diagrams; not curated as such by hand

Text-mined or predicted regulation:
1. Egfr (Epidermal growth factor receptor) acts on [this gene product] [REACH, Sparser; PMID 24735981]
2. Transcription factors without a cited paper, each regulates transcription of [this gene product]: Bcl11a, Ep300, Max [ENCODE-distal]; Cebpa, Ctcf, E2f1, E2f4, Egr1, Ets1, Foxa1, Mitf, Prdm14, Spi1, Stat1, Tal1, Tfap2c [PAZAR, DoRothEA confidence D]; E2f5, Sox10 [ReMap, DoRothEA confidence D]
3. Phosphorylation at Tyr287 by Egfr [REACH, Sparser; PMID 24735981]

Target: Mfap3l
Identifier: Q9D3X9
Protein name: Microfibrillar-associated protein 3-like